D-Glutamine and D-glutamate metabolism in Corynebacterium gottingense
Subsystem of 2041036.3 (emmamglass/ProbioticsAndWomensHealth), a genome-scale metabolic model of Corynebacterium gottingense. It holds 4 reactions and 7 genes.
The model file names no subsystems; reactions are grouped by the subsystem or pathway that their identifiers have in BiGG, VMH, KEGG or MetaCyc, so a group may be only a fragment of its pathway.
Gene identifiers with a prefix, such as fre:Franean1_0296, appear to be sequence matches in KEGG and can belong to other species.

- D-Glutamine + H2O -> D-Glutamate + NH3 in the cytosol. D-Glutamine amidohydrolase (EC 3.5.1.2, 3.5.1.35, 3.5.1.38), encoded by fre:Franean1_0296 or cii:CIMIT_00340.
- L-Glutamate <-> D-Glutamate in the cytosol. Glutamate Racemase (EC 5.1.1.3), encoded by cii:CIMIT_09605.
- UDP-N-acetylmuramoyl-L-alanine + ATP + D-Glutamate -> UDP-N-acetylmuramoyl-L-alanyl-D-glutamate + ADP + Phosphate + H+ in the cytosol. UDP-N-acetylmuramoyl-L-alanine:D-glutamate ligase(ADP-forming) (EC 6.3.2.9), encoded by cii:CIMIT_08175.
- ATP + L-Alanine + UDP-MurNAc -> ADP + Phosphate + H+ + UDP-N-acetylmuramoyl-L-alanine in the cytosol. UDP-N-acetylmuramate:L-alanine ligase (ADP-forming) (EC 6.3.2.8), encoded by mel:Metbo_2217 or cii:CIMIT_08160 or ndk:I601_2734.